Gut microbiome atlas model msp_1238: Phenylalanine metabolism
Organism: unclassified Oscillibacter (metagenomic species pangenome msp_1238)
7 reactions.
The model file names no subsystems; reactions are grouped by the subsystem or pathway that their identifiers have in BiGG, VMH, KEGG or MetaCyc, so a group may be only a fragment of its pathway.

reaction | equation | compartment | EC | gene rule | PMID
acetaldehyde:NAD+ oxidoreductase (CoA-acetylating) | NAD + CoA + Acetaldehyde => NADH + Acetyl-CoA + H+ | cytosol | 1.2.1.10 | - | -
L-Phenylalanine:2-oxoglutarate aminotransferase | 2-Oxoglutarate + L-Phenylalanine <=> L-Glutamate + Phenylpyruvate | cytosol | 2.6.1.1, 2.6.1.1, 2.6.1.9, 2.6.1.5, 2.6.1.57, 2.6.1.58, 2.6.1.9 | - | -
Phenylpyruvate:oxygen oxidoreductase (hydroxylating,decarboxylating) | O2 + Phenylpyruvate => CO2 + 2-Hydroxyphenylacetate | cytosol | 1.13.11.27 | - | -
N-Benzoylglycine amidohydrolase | H2O + Hippurate <=> Glycine + Benzoate | cytosol | 3.5.1.32 | - | -
Phenylpropanoate:NAD+ delta2-oxidoreductase | NADH + H+ + (E)-Cinnamate => NAD + Phenylpropanoate | cytosol | 1.3.1.31 | - | -
2-phenylacetamide amidohydrolase | H2O + H+ + 2-Phenylacetamide <=> NH3 + PACT | cytosol | 3.5.1.4 | - | -
(S)-3-hydroxyacyl-CoA:NAD+ oxidoreductase | NADH + H+ + 3-Oxoadipyl-CoA => NAD + (3S)-3-Hydroxyadipyl-CoA | cytosol | 1.1.1.35 | - | -